A KEGG organism pathway
Organism: Maniola jurtina (meadow brown) (Eukaryotes > Animals > Insects > Lepidoptera)
Genes are placed on KEGG's reference pathway by orthology. The organism may not use every step.

## Reaction sequence 1
1. L-Tyrosine <=> 3-(4-Hydroxyphenyl)pyruvate. L-Tyrosine + 2-Oxoglutarate <=> 3-(4-Hydroxyphenyl)pyruvate + L-Glutamate (R00734, EC 2.6.1.1, 2.6.1.5). Catalysed by tyrosine aminotransferase: Tat (123868670); aspartate aminotransferase, cytoplasmic: Got1 (123864387); aspartate aminotransferase, mitochondrial: Got2 (123865345).
2. 3-(4-Hydroxyphenyl)pyruvate => Homogentisate. 3-(4-Hydroxyphenyl)pyruvate + Oxygen <=> Homogentisate + CO2 (R02521, EC 1.13.11.27). Catalysed by 4-hydroxyphenylpyruvate dioxygenase: 123872719, 123872720.
3. Homogentisate => 4-Maleylacetoacetate. Homogentisate + Oxygen <=> 4-Maleylacetoacetate (R02519, EC 1.13.11.5). Catalysed by homogentisate 1,2-dioxygenase: hgo (123873886).
4. 4-Maleylacetoacetate <=> 4-Fumarylacetoacetate (R03181, EC 5.2.1.2). Catalysed by maleylacetoacetate isomerase: GSTz1 (123875146).
5. 4-Fumarylacetoacetate => Acetoacetate + Fumarate. Acetoacetate + Fumarate <=> 4-Fumarylacetoacetate + H2O (R01364, EC 3.7.1.2). Catalysed by fumarylacetoacetase: Faa (123874105).

## Reaction sequence 2 (genes listed for only part of it)
1. L-Tyrosine => 3,4-Dihydroxy-L-phenylalanine. L-Tyrosine + Oxygen <=> 3,4-Dihydroxy-L-phenylalanine + H2O (R00731, EC 1.14.18.1). Catalysed by tyrosinase: 123865934, PPO2 (123871260). Alternatively: Tetrahydrobiopterin + L-Tyrosine + Oxygen <=> 3,4-Dihydroxy-L-phenylalanine + Dihydrobiopterin + H2O (R01815, EC 1.14.16.2). Catalysed by tyrosine 3-monooxygenase: ple (123880229).
2. 3,4-Dihydroxy-L-phenylalanine => Dopamine. 3,4-Dihydroxy-L-phenylalanine <=> Dopamine + CO2 (R02080, EC 4.1.1.28). Catalysed by aromatic-L-amino-acid/L-tryptophan decarboxylase: 123868088, 123868273.
3. Dopamine => L-Noradrenaline. Dopamine + 2 Ascorbate + Oxygen <=> L-Noradrenaline + 2 Monodehydroascorbate + H2O (R02535, EC 1.14.17.1). Catalysed by dopamine beta-monooxygenase: Tbh (123872275).
4. L-Noradrenaline => L-Adrenaline. Reaction R02533. No gene is listed for this step.

## Further reactions
- 3,4-Dihydroxyphenylacetaldehyde => 3,4-Dihydroxyphenylacetate. 3,4-Dihydroxyphenylacetaldehyde + NAD+ + H2O <=> 3,4-Dihydroxyphenylacetate + NADH + H+ (R03300, EC 1.2.1.5). Catalysed by aldehyde dehydrogenase (NAD(P)+): Aldh-III (123875503).
- 3,4-Dihydroxyphenylacetaldehyde => 3,4-Dihydroxyphenylacetate. 3,4-Dihydroxyphenylacetaldehyde + NADP+ + H2O <=> 3,4-Dihydroxyphenylacetate + NADPH + H+ (R03302, EC 1.2.1.5). Catalysed by aldehyde dehydrogenase (NAD(P)+): Aldh-III.
- L-Dopachrome <=> 5,6-Dihydroxyindole-2-carboxylate (R03673, EC 5.3.3.12). Catalysed by dopachrome tautomerase: 123879729.
- 5,6-Dihydroxyindole => Indole-5,6-quinone. 2 5,6-Dihydroxyindole + Oxygen <=> 2 Indole-5,6-quinone + 2 H2O (R04884, EC 1.14.18.1). Catalysed by tyrosinase: 123865934, PPO2.
- L-Tyrosine => Tyramine. L-Tyrosine <=> Tyramine + CO2 (R00736, EC 4.1.1.28). Catalysed by aromatic-L-amino-acid/L-tryptophan decarboxylase: 123868088, 123868273.
- 4-Hydroxyphenylacetaldehyde <=> 4-Hydroxyphenylacetate. 4-Hydroxyphenylacetaldehyde + NAD+ + H2O <=> 4-Hydroxyphenylacetate + NADH + H+ (R02695, EC 1.2.1.5). Catalysed by aldehyde dehydrogenase (NAD(P)+): Aldh-III.
- 4-Hydroxyphenylacetaldehyde <=> 4-Hydroxyphenylacetate. 4-Hydroxyphenylacetaldehyde + NADP+ + H2O <=> 4-Hydroxyphenylacetate + NADPH + H+ (R02697, EC 1.2.1.5). Catalysed by aldehyde dehydrogenase (NAD(P)+): Aldh-III.
- L-Tyrosine => Dopaquinone. 3,4-Dihydroxy-L-phenylalanine + L-Tyrosine + Oxygen <=> Dopaquinone + 3,4-Dihydroxy-L-phenylalanine + H2O (R02078, EC 1.14.18.1). Catalysed by tyrosinase: 123865934, PPO2.
- 3-(4-Hydroxyphenyl)pyruvate <=> 2-Hydroxy-3-(4-hydroxyphenyl)propenoate (R03342, EC 5.3.2.1). Catalysed by phenylpyruvate tautomerase: Mif (123870898), 123879971, 123880295.
- 3-Methoxy-4-hydroxyphenylacetaldehyde => Homovanillate. 3-Methoxy-4-hydroxyphenylacetaldehyde + NAD+ + H2O <=> Homovanillate + NADH + H+ (R04888, EC 1.2.1.5). Catalysed by aldehyde dehydrogenase (NAD(P)+): Aldh-III.
- 3-Methoxy-4-hydroxyphenylacetaldehyde => Homovanillate. 3-Methoxy-4-hydroxyphenylacetaldehyde + NADP+ + H2O <=> Homovanillate + NADPH + H+ (R04889, EC 1.2.1.5). Catalysed by aldehyde dehydrogenase (NAD(P)+): Aldh-III.
- 3,4-Dihydroxymandelaldehyde <=> 3,4-Dihydroxymandelate. 3,4-Dihydroxymandelaldehyde + NAD+ + H2O <=> 3,4-Dihydroxymandelate + NADH + H+ (R04882, EC 1.2.1.5). Catalysed by aldehyde dehydrogenase (NAD(P)+): Aldh-III.
- 3,4-Dihydroxymandelaldehyde <=> 3,4-Dihydroxymandelate. 3,4-Dihydroxymandelaldehyde + NADP+ + H2O <=> 3,4-Dihydroxymandelate + NADPH + H+ (R04883, EC 1.2.1.5). Catalysed by aldehyde dehydrogenase (NAD(P)+): Aldh-III.
- 3-Methoxy-4-hydroxyphenylglycolaldehyde => 3-Methoxy-4-hydroxymandelate. 3-Methoxy-4-hydroxyphenylglycolaldehyde + NAD+ + H2O <=> 3-Methoxy-4-hydroxymandelate + NADH + H+ (R04891, EC 1.2.1.5). Catalysed by aldehyde dehydrogenase (NAD(P)+): Aldh-III.
- 3-Methoxy-4-hydroxyphenylglycolaldehyde => 3-Methoxy-4-hydroxymandelate. 3-Methoxy-4-hydroxyphenylglycolaldehyde + NADP+ + H2O <=> 3-Methoxy-4-hydroxymandelate + NADPH + H+ (R04892, EC 1.2.1.5). Catalysed by aldehyde dehydrogenase (NAD(P)+): Aldh-III.
- 3,4-Dihydroxyphenylethyleneglycol <=> 3,4-Dihydroxymandelaldehyde. 3,4-Dihydroxyphenylethyleneglycol + NAD+ <=> 3,4-Dihydroxymandelaldehyde + NADH + H+ (R04880, EC 1.1.1.1). Catalysed by S-(hydroxymethyl)glutathione dehydrogenase / alcohol dehydrogenase: 123868521, 123868522, 123874922.

## Other genes on the map
- Tdc2 (123880826): aromatic-L-amino-acid decarboxylase [K22329; EC 4.1.1.25]

## Compounds on the reference map, across all species
Pyruvate; Succinate; L-Tyrosine; Fumarate; Phenol; Acetoacetate; Succinate semialdehyde; 3,4-Dihydroxy-L-phenylalanine; Tyramine; Hydroquinone; Homogentisate; L-Noradrenaline; 2,5-Dihydroxybenzoate; 4-Hydroxyphenylacetate; L-Adrenaline; 4-Coumarate; Dopaquinone; 4-Maleylacetoacetate; 3,5-Diiodo-L-tyrosine; 4-Fumarylacetoacetate; 3,4-Dihydroxyphenylacetate; 3-(4-Hydroxyphenyl)pyruvate; Maleic acid; L-Dopachrome; Thyroxine; Rosmarinate; Maleylpyruvate; N-Methyltyramine; Triiodothyronine; 3-Fumarylpyruvate; 3-Iodo-L-tyrosine; 2-Oxohept-3-enedioate; 4-Chlorophenylacetate; Dopamine; 4-Hydroxyphenylacetaldehyde; (R)-3-(4-Hydroxyphenyl)lactate; 3,4-Dihydroxyphenylacetaldehyde; 3-(3,4-Dihydroxyphenyl)pyruvate; 5-Carboxy-2-oxohept-3-enedioate; 5,6-Dihydroxyindole-2-carboxylate; 5-Carboxymethyl-2-hydroxymuconate; 3-Amino-3-(4-hydroxyphenyl)propanoate; 2-Hydroxy-5-carboxymethylmuconate semialdehyde; 4-(L-Alanin-3-yl)-2-hydroxy-cis,cis-muconate 6-semialdehyde; 5-(L-Alanin-3-yl)-2-hydroxy-cis,cis-muconate 6-semialdehyde; 4-Hydroxyphenylacetyl-CoA; 2-Hydroxy-3-(4-hydroxyphenyl)propenoate; 3,4-Dihydroxyphenylethyleneglycol; 3,4-Dihydroxymandelaldehyde; 5,6-Dihydroxyindole; Indole-5,6-quinone; 3,4-Dihydroxymandelate; 3-Methoxy-4-hydroxyphenylacetaldehyde; Homovanillate; 3-Methoxy-4-hydroxyphenylglycolaldehyde; 3-Methoxy-4-hydroxymandelate; Gentisate aldehyde; 3-Methoxytyramine; L-Metanephrine; L-Normetanephrine; 3-Hydroxyphenylacetate; 3-Methoxy-4-hydroxyphenylethyleneglycol; 4-Hydroxyphenylacetylglutamic acid; p-Hydroxyphenylacetylglycine; 2-Hydroxyhepta-2,4-dienedioate; 2-Carboxy-2,3-dihydro-5,6-dihydroxyindole; 4-Hydroxyphenylethanol; Salidroside; Stizolobate; Stizolobinate; Hordenine; 2,4-Dihydroxyhept-2-enedioate; 3,4-Dihydroxyphenylpropanoate; Cysteinyldopa; Phaeomelanin; Eumelanin; 5,6-Indolequinone-2-carboxylic acid; (R)-3-(3,4-Dihydroxyphenyl)lactate; Atromentin

This pathway is Tyrosine metabolism - Maniola jurtina (meadow brown).
KEGG pathway mju00350
Class: Metabolism > Amino acid metabolism

## Modules complete in this genome
- Tyrosine degradation, tyrosine => homogentisate (M00044)

## Related pathways
- Citrate cycle (TCA cycle); Phenylalanine metabolism; Phenylalanine, tyrosine and tryptophan biosynthesis; Pyruvate metabolism; Butanoate metabolism
